# Cellular respiration > oxidative phosphorylation > cytochrome c oxidase complex > accessory assembly components > component COX19

Organism: Dioscorea dumetorum
Source: MapMan bin assignment (PLAZA 5.0)

Genes assigned to this bin (2):
- DDU879G0354
- DDU809G0017

Identifier: 2.4.5.2.7
Parent bin: Cellular respiration > oxidative phosphorylation > cytochrome c oxidase complex > accessory assembly components
